Flavobacterium_frigidarium_S26_bc22_testmultiplegenomes (TheMEMOLab/SalmonMicrobialGenomeAtlas_SMGA): Vitamin B6 metabolism
Organism: Flavobacterium frigidarium
10 reactions and 6 genes.

reaction | equation | compartment | EC | gene rule | PMID
OHPBAT: O-Phospho-4-hydroxy-L-threonine:2-oxoglutarate aminotransferase | L-glutamate + 2-Oxo-3-hydroxy-4-phosphobutanoate <=> 2-Oxoglutarate + O-Phospho-4-hydroxy-L-threonine | cytosol | 2.6.1.52 | Flavobacterium_frigidarium_S26_bc22__testmultiplegenomes.RAST.CDS.2697 | -
4HTHRS: 4-Hydroxy-L-threonine synthase | H2O + O-Phospho-4-hydroxy-L-threonine => 4-Hydroxy-L-threonine + phosphate | cytosol | 4.2.3, 4.2.3.1 | Flavobacterium_frigidarium_S26_bc22__testmultiplegenomes.RAST.CDS.517 | -
PHTHRDH: NAD-dependent threonine 4-phosphate dehydrogenase | NAD+ + O-Phospho-4-hydroxy-L-threonine <=> 2-Amino-3-oxo-4-phosphonooxybutyrate + H+ + NADH | cytosol | - | Flavobacterium_frigidarium_S26_bc22__testmultiplegenomes.RAST.CDS.1932 | -
POTOR: 4-(phosphonooxy)threonine:NAD oxidoreductase | NAD+ + O-Phospho-4-hydroxy-L-threonine <=> 3-Amino-2-oxopropyl phosphate + CO2 + NADH | cytosol | - | Flavobacterium_frigidarium_S26_bc22__testmultiplegenomes.RAST.CDS.1932 | -
PDX5PSYN: pyridoxine 5-phosphate synthase | 3-Amino-2-oxopropyl phosphate + 1-deoxy-D-xylulose 5-phosphate => 2 H2O + H+ + Pyridoxine 5-phosphate + phosphate | cytosol | - | Flavobacterium_frigidarium_S26_bc22__testmultiplegenomes.RAST.CDS.2182 | -
PDX5PO: Pyridoxine 5-Phosphate Oxidase | O2 + Pyridoxine 5-phosphate => Hydrogen peroxide + Pyridoxal 5-phosphate | cytosol | - | Flavobacterium_frigidarium_S26_bc22__testmultiplegenomes.RAST.CDS.3191 | -
PYDXPP: Pyridoxal 5-Phosphate Phosphatase | H2O + Pyridoxal 5-phosphate => phosphate + Pyridoxal | cytosol | 3.1.3.74 | Flavobacterium_frigidarium_S26_bc22__testmultiplegenomes.RAST.CDS.1416 | -
PYDXK: Pyridoxal Kinase | ATP + Pyridoxal => ADP + H+ + Pyridoxal 5-phosphate | cytosol | 2.7.1.35 | - | -
PDX5PO2: pyridoxine 5-phosphate oxidase (anaerboic | NAD+ + Pyridoxine 5-phosphate => H+ + NADH + Pyridoxal 5-phosphate | cytosol | - | - | -
PYAM5POr: Pyridoxamine 5-Phosphate Oxidase | H2O + O2 + Pyridoxamine 5-phosphate => Hydrogen peroxide + Ammonium + Pyridoxal 5-phosphate | cytosol | - | Flavobacterium_frigidarium_S26_bc22__testmultiplegenomes.RAST.CDS.3191 | -

Genes: Flavobacterium_frigidarium_S26_bc22__testmultiplegenomes.RAST.CDS.517, Flavobacterium_frigidarium_S26_bc22__testmultiplegenomes.RAST.CDS.2697, Flavobacterium_frigidarium_S26_bc22__testmultiplegenomes.RAST.CDS.3191, Flavobacterium_frigidarium_S26_bc22__testmultiplegenomes.RAST.CDS.2182, Flavobacterium_frigidarium_S26_bc22__testmultiplegenomes.RAST.CDS.1932, Flavobacterium_frigidarium_S26_bc22__testmultiplegenomes.RAST.CDS.1416